Tryptophan metabolism - Candidatus Xianfuyuplasma coldseepsis
KEGG pathway xcl00380
Organism: Candidatus Xianfuyuplasma coldseepsis (Prokaryotes > Bacteria > Mycoplasmatota > Xianfuyuplasma)
The steps and any description are KEGG's general ones. This genome's genes are matched to them by orthology.
Class: Metabolism > Amino acid metabolism

## Reactions
L-Formylkynurenine => L-Kynurenine. L-Formylkynurenine + H2O <=> Formate + L-Kynurenine (R01959, EC 3.5.1.9). Catalysed by arylformamidase: G4Z02_02375.
L-Tryptophan => Indole. L-Tryptophan + H2O <=> Indole + Pyruvate + Ammonia (R00673, EC 4.1.99.1). Catalysed by tryptophanase: G4Z02_08840.
Formylanthranilate => Anthranilate. Formylanthranilate + H2O <=> Formate + Anthranilate (R00988, EC 3.5.1.9). Catalysed by arylformamidase: G4Z02_02375.
2-Oxoadipate => Glutaryl-CoA. 2-Oxoadipate + CoA + NAD+ <=> Glutaryl-CoA + CO2 + NADH + H+ (R01933, EC 1.2.1.-). Catalysed by dihydrolipoyl dehydrogenase: lpdA (G4Z02_01650), lpdA (G4Z02_09295).
Acetoacetyl-CoA => Acetyl-CoA. 2 Acetyl-CoA <=> CoA + Acetoacetyl-CoA (R00238, EC 2.3.1.9). Catalysed by acetyl-CoA C-acetyltransferase: G4Z02_00005.
5-Hydroxy-N-formylkynurenine => 5-Hydroxykynurenine. 5-Hydroxy-N-formylkynurenine + H2O <=> 5-Hydroxykynurenine + Formate (R04911, EC 3.5.1.9). Catalysed by arylformamidase: G4Z02_02375.
